EMBL GEMs Nitrospina gracilis 3 211: Nucleotide Salvage Pathway
Organism: Nitrospina gracilis 3 211
58 reactions and 34 genes.
The model file names no subsystems; reactions are grouped by the subsystem or pathway that their identifiers have in BiGG, VMH, KEGG or MetaCyc, so a group may be only a fragment of its pathway.

1. Adenylate kinase (ADK1), EC 2.7.4.3
   AMP + ATP <=> 2 ADP  (cytosol)
   Genes: WP_005007693.1

2. Adentylate kinase (GTP) (ADK3), EC 2.7.4.4
   AMP + GTP <=> ADP + GDP  (cytosol)
   Genes: WP_005007693.1 or WP_084604024.1

3. Adenylate cyclase (ADNCYC), EC 4.6.1.1
   ATP => CAMP + Diphosphate  (cytosol)
   Genes: WP_005009341.1 or WP_005010793.1

4. 3',5'-cyclic-nucleotide phosphodiesterase (PDE1), EC 3.1.4.53
   CAMP + H2O => AMP + H+  (cytosol)
   Genes: WP_005009721.1 or WP_084603925.1

5. Adenosine kinase (ADNK1), EC 2.7.1.74
   Adenosine + ATP => ADP + AMP + H+  (cytosol)
   Genes: WP_005007693.1

6. Adenine phosphoribosyltransferase (ADPT), EC 2.4.2.8
   Adenine + 5-Phospho-alpha-D-ribose 1-diphosphate => AMP + Diphosphate  (cytosol)
   Genes: WP_005007439.1

7. ATP amine hydrolysis (spontaneous) (ATPHs), EC 3.5.4.18
   ATP + H+ + H2O => ITP + Ammonium  (cytosol)
   Genes: none (spontaneous)

8. Adentylate kinase (ITP) (ADK4)
   AMP + ITP <=> ADP + IDP  (cytosol)
   Genes: WP_005007693.1

9. Nucleoside triphosphate pyrophosphorylase (itp) (NTPP9), EC 3.6.1.8
   H2O + ITP => H+ + IMP + Diphosphate  (cytosol)
   Genes: WP_005010603.1

10. Cytidylate kinase (CMP) (CYTK1), EC 2.7.4.25
   ATP + CMP <=> ADP + CDP  (cytosol)
   Genes: WP_005006658.1

11. Nucleoside-diphosphate kinase (ATP:CDP) (NDPK3), EC 2.7.4.6
   ATP + CDP <=> ADP + CTP  (cytosol)
   Genes: WP_005011366.1

12. Nucleoside triphosphate pyrophosphorylase (ctp) (NTPP4), EC 3.6.1.8
   CTP + H2O => CMP + H+ + Diphosphate  (cytosol)
   Genes: WP_005008368.1 or WP_084604058.1

13. Ribonucleoside-diphosphate reductase (CDP) (RNDR3), EC 1.17.4.1
   CDP + Reduced thioredoxin => DCDP + H2O + Oxidized thioredoxin  (cytosol)
   Genes: WP_005006976.1 or WP_005008235.1

14. Cytidylate kinase (dCMP) (CYTK2), EC 2.7.4.25
   ATP + DCMP <=> ADP + DCDP  (cytosol)
   Genes: WP_005006658.1

15. Nucleoside-diphosphate kinase (ATP:dCDP) (NDPK7), EC 2.7.4.6
   ATP + DCDP <=> ADP + DCTP  (cytosol)
   Genes: WP_005011366.1

16. DCTP deaminase (DCTPD), EC 3.5.4.13
   DCTP + H+ + H2O => DUTP + Ammonium  (cytosol)
   Genes: WP_005007097.1

17. DUTP diphosphatase (DUTPDP), EC 3.6.1.23
   DUTP + H2O => DUMP + H+ + Diphosphate  (cytosol)
   Genes: WP_005008667.1 or WP_005010603.1 or WP_084604058.1

18. 5'-nucleotidase (dUMP) (NTD1), EC 3.1.3.89
   DUMP + H2O => Deoxyuridine + Phosphate  (cytosol)
   Genes: WP_005007346.1 or WP_005009979.1

19. Deoxyuridine kinase (ATP:Deoxyuridine) (DURIK1), EC 2.7.1.21
   ATP + Deoxyuridine => ADP + DUMP + H+  (cytosol)

20. Thymidylate synthase (TMDS), EC 2.1.1.45
   DUMP + 5,10-Methylenetetrahydrofolate => 7,8-Dihydrofolate + DTMP  (cytosol)

21. DTMP kinase (DTMPK), EC 2.7.4.9
   ATP + DTMP <=> ADP + DTDP  (cytosol)
   Genes: WP_005009778.1

22. Nucleoside-diphosphate kinase (ATP:dTDP) (NDPK4), EC 2.7.4.6
   ATP + DTDP <=> ADP + DTTP  (cytosol)
   Genes: WP_005011366.1

23. Nucleoside triphosphate pyrophosphorylase (dttp) (NTPP7), EC 3.6.1.19
   DTTP + H2O => DTMP + H+ + Diphosphate  (cytosol)
   Genes: WP_084604058.1

24. 5'-nucleotidase (dTMP) (NTD5), EC 3.1.3.89
   DTMP + H2O => Phosphate + Thymidine  (cytosol)
   Genes: WP_005007346.1 or WP_005009979.1

25. Thymidine kinase (ATP:thymidine) (TMDK1), EC 2.7.1.21
   ATP + Thymidine => ADP + DTMP + H+  (cytosol)

26. Uridylate kinase (dUMP) (URIDK2r), EC 2.7.4.9
   ATP + DUMP <=> ADP + DUDP  (cytosol)
   Genes: WP_005006658.1 or WP_005007259.1

27. Nucleoside-diphosphate kinase (ATP:dUDP) (NDPK6), EC 2.7.4.6
   ATP + DUDP <=> ADP + DUTP  (cytosol)
   Genes: WP_005011366.1

28. Nucleoside triphosphate pyrophosphorylase (dctp) (NTPP3), EC 3.6.1.65
   DCTP + H2O => DCMP + H+ + Diphosphate  (cytosol)
   Genes: WP_005008368.1 or WP_084604058.1

29. Deoxyadenylate kinase (DADK), EC 2.7.4.3
   ATP + DAMP <=> ADP + DADP  (cytosol)
   Genes: WP_005007693.1 or WP_005009802.1

30. Nucleoside-diphosphate kinase (ATP:dADP) (NDPK8), EC 2.7.4.6
   ATP + DADP <=> ADP + DATP  (cytosol)
   Genes: WP_005011366.1

31. Diguanylate cyclase (DGUNC)
   2 GTP => 2 Diphosphate + Cyclic diguanosine monophosphate  (cytosol)
   Genes: WP_005007590.1 or WP_005008027.1 or WP_005008205.1 or WP_005008256.1 or WP_005010973.1 or WP_042251642.1 or WP_042252750.1

32. Guanosine kinase (GSNK), EC 2.7.1.73
   ATP + Guanosine => ADP + GMP + H+  (cytosol)
   Genes: WP_005011165.1

33. Guanylate kinase (GMP:ATP) (GK1), EC 2.7.4.8
   ATP + GMP <=> ADP + GDP  (cytosol)
   Genes: WP_084604024.1 or WP_084604025.1

34. GTP diphosphohydrolase (GTPH1), EC 3.6.1.5
   GTP + 2 H2O => GMP + 2 H+ + 2 Phosphate  (cytosol)
   Genes: WP_005010784.1

35. GTP amine hydrolysis (spontaneous) (GTPHs)
   GTP + H+ + H2O => Ammonium + XTP  (cytosol)
   Genes: none (spontaneous)

36. Nucleoside triphosphate pyrophosphorylase (xtp) (NTPP11), EC 3.6.1.66
   H2O + XTP => H+ + Diphosphate + Xanthosine 5'-phosphate  (cytosol)
   Genes: WP_005010603.1

37. Guanylate cyclase (GUACYC), EC 4.6.1.2
   GTP => 3',5'-Cyclic GMP + Diphosphate  (cytosol)
   Genes: WP_005009341.1

38. 3',5'-cyclic-nucleotide phosphodiesterase (PDE4), EC 3.1.4.35
   3',5'-Cyclic GMP + H2O => GMP + H+  (cytosol)
   Genes: WP_005009721.1 or WP_084603925.1

39. Insosine kinase (INSK), EC 2.7.1.73
   ATP + Inosine => ADP + H+ + IMP  (cytosol)
   Genes: WP_005011165.1

40. Linear diguanylate phosphodiesterase (LDGUNPD)
   H2O + 5-Phosphoguanylyl(3->5)guanosine => 2 GMP + H+  (cytosol)

41. Nucleoside-diphosphate kinase (ATP:GDP) (NDPK1), EC 2.7.4.6
   ATP + GDP <=> ADP + GTP  (cytosol)
   Genes: WP_005011366.1

42. Nucleoside-diphosphate kinase (ATP:UDP) (NDPK2), EC 2.7.4.6
   ATP + UDP <=> ADP + UTP  (cytosol)
   Genes: WP_005011366.1

43. Nucleoside triphosphate pyrophosphorylase (utp) (NTPP8), EC 3.6.1.8
   H2O + UTP => H+ + Diphosphate + UMP  (cytosol)
   Genes: WP_005010603.1

44. 5'-nucleotidase (UMP) (NTD2), EC 3.1.3.5
   H2O + UMP => Phosphate + Uridine  (cytosol)
   Genes: WP_005007346.1 or WP_005009979.1

45. Pyrimidine-nucleoside phosphorylase (uracil) (PYNP2r), EC 2.4.2.3
   Phosphate + Uridine <=> Alpha-D-Ribose 1-phosphate + Uracil  (cytosol)

46. Purine-nucleoside phosphorylase (Guanosine) (PUNP3), EC 2.4.2.15
   Guanosine + Phosphate <=> Guanine + Alpha-D-Ribose 1-phosphate  (cytosol)

47. Purine-nucleoside phosphorylase (Inosine) (PUNP5), EC 2.4.2.15
   Inosine + Phosphate <=> Hypoxanthine + Alpha-D-Ribose 1-phosphate  (cytosol)

48. Uracil phosphoribosyltransferase (UPPRT), EC 2.4.2.9
   5-Phospho-alpha-D-ribose 1-diphosphate + Uracil => Diphosphate + UMP  (cytosol)
   Genes: WP_005010416.1

49. UMP kinase (UMPK), EC 2.7.4.4
   ATP + UMP <=> ADP + UDP  (cytosol)
   Genes: WP_005006658.1 or WP_005007259.1

50. Nicotinate-nucleotide adenylyltransferase (NNATr), EC 2.7.7.18
   ATP + H+ + Nicotinate D-ribonucleotide <=> Deamino-NAD+ + Diphosphate  (cytosol)
   Genes: WP_005007502.1

51. Nucleoside triphosphate pyrophosphorylase (gtp) (NTPP2), EC 3.6.1.8
   GTP + H2O => GMP + H+ + Diphosphate  (cytosol)
   Genes: WP_005010603.1

52. Ribonucleoside-diphosphate reductase (ADP) (RNDR1), EC 1.17.4.1
   ADP + Reduced thioredoxin => DADP + H2O + Oxidized thioredoxin  (cytosol)
   Genes: WP_005006976.1 or WP_005008235.1

53. Ribonucleoside-diphosphate reductase (GDP) (RNDR2), EC 1.17.4.1
   GDP + Reduced thioredoxin => DGDP + H2O + Oxidized thioredoxin  (cytosol)
   Genes: WP_005006976.1 or WP_005008235.1

54. Deoxyguanylate kinase (dGMP:ATP) (DGK1), EC 2.7.4.8
   ATP + DGMP <=> ADP + DGDP  (cytosol)
   Genes: WP_084604024.1 or WP_084604025.1

55. Nucleoside-diphosphate kinase (ATP:dGDP) (NDPK5), EC 2.7.4.6
   ATP + DGDP <=> ADP + DGTP  (cytosol)
   Genes: WP_005011366.1

56. Nucleoside triphosphate pyrophosphorylase (dgtp) (NTPP1), EC 3.6.1.19
   DGTP + H2O => DGMP + H+ + Diphosphate  (cytosol)
   Genes: WP_005010603.1

57. Nucleoside triphosphate tripolyhydrolase (NTPTP1), EC 3.1.5.1
   DGTP + H2O => Deoxyguanosine + Inorganic triphosphate  (cytosol)
   Genes: WP_005008648.1

58. Ribonucleoside-diphosphate reductase (UDP) (RNDR4), EC 1.17.4.1
   Reduced thioredoxin + UDP => DUDP + H2O + Oxidized thioredoxin  (cytosol)
   Genes: WP_005006976.1 or WP_005008235.1

Genes: WP_005007693.1, WP_084604024.1, WP_005009341.1, WP_005010793.1, WP_005007439.1, WP_005006658.1, WP_005009802.1, WP_005007097.1, WP_084604025.1, WP_005007590.1, WP_005008027.1, WP_005008205.1, WP_005008256.1, WP_005010973.1, WP_042251642.1, WP_042252750.1, WP_005009778.1, WP_005008667.1, WP_005010603.1, WP_084604058.1, WP_005011165.1, WP_005010784.1, WP_005011366.1, WP_005007502.1, WP_005007346.1, WP_005009979.1, WP_005008368.1, WP_005008648.1, WP_005009721.1, WP_084603925.1, WP_005006976.1, WP_005008235.1, WP_005007259.1, WP_005010416.1